Organism: Manihot esculenta
Source: PlantRegMap
Method: promoter scan with the factor's binding motif, no further support

Genes with the motif in their promoter (557):
Manes.01G007000 Manes.01G022400 Manes.01G023900 Manes.01G027100 Manes.01G031300 Manes.01G031600 Manes.01G033100 Manes.01G034800 Manes.01G043100 Manes.01G046200 Manes.01G055700 Manes.01G060400 Manes.01G067400 Manes.01G087000 Manes.01G097600 Manes.01G098200 Manes.01G098800 Manes.01G102900 Manes.01G103900 Manes.01G111700 Manes.01G123100 Manes.01G124200 Manes.01G124300 Manes.01G143100 Manes.01G150300
Manes.01G159600 Manes.01G164300 Manes.01G172400 Manes.01G187800 Manes.01G190000 Manes.01G198300 Manes.01G213900 Manes.01G218100 Manes.01G222900 Manes.01G223000 Manes.01G223100 Manes.01G226600 Manes.01G242000 Manes.01G245300 Manes.01G249800 Manes.01G254800 Manes.01G260200 Manes.01G260800 Manes.02G007200 Manes.02G007300 Manes.02G007400 Manes.02G010500 Manes.02G014900 Manes.02G016500 Manes.02G018400
Manes.02G027900 Manes.02G044000 Manes.02G055400 Manes.02G062700 Manes.02G064500 Manes.02G070700 Manes.02G081600 Manes.02G084200 Manes.02G086500 Manes.02G088900 Manes.02G089100 Manes.02G089200 Manes.02G092400 Manes.02G097200 Manes.02G108000 Manes.02G110500 Manes.02G117200 Manes.02G117500 Manes.02G120300 Manes.02G122500 Manes.02G131400 Manes.02G131800 Manes.02G135400 Manes.02G145000 Manes.02G147600
Manes.02G152700 Manes.02G169500 Manes.02G176900 Manes.02G186400 Manes.02G193300 Manes.02G195100 Manes.02G200100 Manes.02G204300 Manes.03G002800 Manes.03G005600 Manes.03G013300 Manes.03G018400 Manes.03G018500 Manes.03G025300 Manes.03G026900 Manes.03G055500 Manes.03G056100 Manes.03G060300 Manes.03G092900 Manes.03G099700 Manes.03G107300 Manes.03G111700 Manes.03G114000 Manes.03G116800 Manes.03G129200
Manes.03G132600 Manes.03G132700 Manes.03G133200 Manes.03G143500 Manes.03G150600 Manes.03G150800 Manes.03G150900 Manes.03G151200 Manes.03G151700 Manes.03G151900 Manes.03G157700 Manes.03G170900 Manes.03G180400 Manes.03G181700 Manes.03G186500 Manes.03G188700 Manes.03G208400 Manes.03G212600 Manes.04G002000 Manes.04G005600 Manes.04G009300 Manes.04G015500 Manes.04G020400 Manes.04G027300 Manes.04G027500
Manes.04G047300 Manes.04G049900 Manes.04G053100 Manes.04G062700 Manes.04G064300 Manes.04G065200 Manes.04G069400 Manes.04G097900 Manes.04G108600 Manes.04G112600 Manes.04G122500 Manes.04G123200 Manes.04G136600 Manes.04G142900 Manes.04G145600 Manes.04G151300 Manes.04G152000 Manes.04G154500 Manes.04G159800 Manes.04G163100 Manes.04G164400 Manes.05G001900 Manes.05G006000 Manes.05G006500 Manes.05G027900
Manes.05G035200 Manes.05G037400 Manes.05G038000 Manes.05G039000 Manes.05G041800 Manes.05G048700 Manes.05G058700 Manes.05G058800 Manes.05G058900 Manes.05G059000 Manes.05G068000 Manes.05G071100 Manes.05G073600 Manes.05G074700 Manes.05G080600 Manes.05G088700 Manes.05G096800 Manes.05G099100 Manes.05G107000 Manes.05G110400 Manes.05G110800 Manes.05G128600 Manes.05G137500 Manes.05G145700 Manes.05G153300
Manes.05G169300 Manes.05G172100 Manes.05G184700 Manes.05G194300 Manes.05G201600 Manes.06G002700 Manes.06G003200 Manes.06G003600 Manes.06G004000 Manes.06G006700 Manes.06G028300 Manes.06G056000 Manes.06G057500 Manes.06G061300 Manes.06G074000 Manes.06G076100 Manes.06G078200 Manes.06G086300 Manes.06G087100 Manes.06G090800 Manes.06G101200 Manes.06G108600 Manes.06G109200 Manes.06G112500 Manes.06G113600
Manes.06G116700 Manes.06G117400 Manes.06G119800 Manes.06G122300 Manes.06G122700 Manes.06G127800 Manes.06G149400 Manes.06G151300 Manes.06G165900 Manes.06G167800 Manes.06G169300 Manes.06G175100 Manes.06G176100 Manes.06G177500 Manes.06G179000 Manes.07G006700 Manes.07G007100 Manes.07G010600 Manes.07G012300 Manes.07G015400 Manes.07G021000 Manes.07G062200 Manes.07G072800 Manes.07G079100 Manes.07G094900
Manes.07G111500 Manes.07G122000 Manes.07G130900 Manes.07G141000 Manes.08G001400 Manes.08G017400 Manes.08G018600 Manes.08G018800 Manes.08G037300 Manes.08G043500 Manes.08G058900 Manes.08G059700 Manes.08G061900 Manes.08G062000 Manes.08G063100 Manes.08G067500 Manes.08G080200 Manes.08G082500 Manes.08G086900 Manes.08G089000 Manes.08G091400 Manes.08G102200 Manes.08G103500 Manes.08G121700 Manes.08G122800
Manes.08G139600 Manes.08G147800 Manes.08G152600 Manes.08G152700 Manes.08G152900 Manes.08G161100 Manes.08G162700 Manes.08G162800 Manes.08G165400 Manes.08G173200 Manes.08G173500 Manes.08G174300 Manes.09G008300 Manes.09G010600 Manes.09G014100 Manes.09G016600 Manes.09G036200 Manes.09G036300 Manes.09G040100 Manes.09G052800 Manes.09G054600 Manes.09G057400 Manes.09G061100 Manes.09G061300 Manes.09G065200
Manes.09G071000 Manes.09G073100 Manes.09G074600 Manes.09G082100 Manes.09G087200 Manes.09G087400 Manes.09G089000 Manes.09G092900 Manes.09G095100 Manes.09G101600 Manes.09G101700 Manes.09G103100 Manes.09G114400 Manes.09G114700 Manes.09G124700 Manes.09G129500 Manes.09G136000 Manes.09G136600 Manes.09G144100 Manes.09G186900 Manes.10G001300 Manes.10G006100 Manes.10G007200 Manes.10G014200 Manes.10G023600
Manes.10G028900 Manes.10G067500 Manes.10G067700 Manes.10G083600 Manes.10G108500 Manes.10G110100 Manes.10G115800 Manes.10G121200 Manes.10G136100 Manes.10G151800 Manes.10G152600 Manes.11G003200 Manes.11G008700 Manes.11G011400 Manes.11G011500 Manes.11G014500 Manes.11G014800 Manes.11G016700 Manes.11G018400 Manes.11G035000 Manes.11G036600 Manes.11G038900 Manes.11G045700 Manes.11G052200 Manes.11G052600
Manes.11G058000 Manes.11G061800 Manes.11G067000 Manes.11G068900 Manes.11G071100 Manes.11G087100 Manes.11G090900 Manes.11G101100 Manes.11G110400 Manes.11G114900 Manes.11G116900 Manes.11G131200 Manes.11G138100 Manes.11G146400 Manes.11G159900 Manes.11G163400 Manes.11G163700 Manes.12G008200 Manes.12G008300 Manes.12G010600 Manes.12G023700 Manes.12G035600 Manes.12G048100 Manes.12G051200 Manes.12G057500
Manes.12G057600 Manes.12G064500 Manes.12G066300 Manes.12G066700 Manes.12G066800 Manes.12G070200 Manes.12G073000 Manes.12G075900 Manes.12G081900 Manes.12G104700 Manes.12G130200 Manes.12G135600 Manes.12G137800 Manes.12G139900 Manes.12G141500 Manes.12G144900 Manes.12G152600 Manes.13G015800 Manes.13G019500 Manes.13G022600 Manes.13G027700 Manes.13G028700 Manes.13G038500 Manes.13G039500 Manes.13G053700
Manes.13G060600 Manes.13G066800 Manes.13G070800 Manes.13G070900 Manes.13G071500 Manes.13G077900 Manes.13G078600 Manes.13G081400 Manes.13G084100 Manes.13G084800 Manes.13G088600 Manes.13G091100 Manes.13G093100 Manes.13G113200 Manes.13G116500 Manes.13G125200 Manes.13G132500 Manes.13G135800 Manes.13G136400 Manes.13G136500 Manes.13G136700 Manes.13G147700 Manes.13G152600 Manes.14G012300 Manes.14G022400
Manes.14G024000 Manes.14G024500 Manes.14G029000 Manes.14G032300 Manes.14G034400 Manes.14G036100 Manes.14G037500 Manes.14G039700 Manes.14G043600 Manes.14G052700 Manes.14G055800 Manes.14G059400 Manes.14G061500 Manes.14G063900 Manes.14G066200 Manes.14G069400 Manes.14G070500 Manes.14G077100 Manes.14G081600 Manes.14G081700 Manes.14G088100 Manes.14G094500 Manes.14G100400 Manes.14G108200 Manes.14G113500
Manes.14G115400 Manes.14G121000 Manes.14G124200 Manes.14G126700 Manes.14G127600 Manes.14G128000 Manes.14G135000 Manes.14G135100 Manes.14G136100 Manes.14G143600 Manes.14G150200 Manes.14G158200 Manes.14G163800 Manes.14G169100 Manes.14G170000 Manes.14G170600 Manes.14G172400 Manes.15G006400 Manes.15G006700 Manes.15G011200 Manes.15G021600 Manes.15G025400 Manes.15G025500 Manes.15G032800 Manes.15G034000
Manes.15G034500 Manes.15G044000 Manes.15G047300 Manes.15G048500 Manes.15G048600 Manes.15G050400 Manes.15G056600 Manes.15G060400 Manes.15G073700 Manes.15G081100 Manes.15G082000 Manes.15G083300 Manes.15G110900 Manes.15G112200 Manes.15G115400 Manes.15G116800 Manes.15G121500 Manes.15G126000 Manes.15G136400 Manes.15G151200 Manes.15G158200 Manes.15G161500 Manes.15G172100 Manes.15G178900 Manes.15G187600
Manes.16G007800 Manes.16G016400 Manes.16G023800 Manes.16G029200 Manes.16G052000 Manes.16G062800 Manes.16G076300 Manes.16G086900 Manes.16G087300 Manes.16G088300 Manes.16G089000 Manes.16G097100 Manes.16G098100 Manes.16G099300 Manes.16G103600 Manes.16G107300 Manes.16G108500 Manes.16G109200 Manes.16G116400 Manes.16G118100 Manes.16G122700 Manes.16G126800 Manes.16G134900 Manes.17G000500 Manes.17G005400
Manes.17G014800 Manes.17G018200 Manes.17G022200 Manes.17G024000 Manes.17G024300 Manes.17G037400 Manes.17G041900 Manes.17G042300 Manes.17G046000 Manes.17G055100 Manes.17G070400 Manes.17G078200 Manes.17G080000 Manes.17G083500 Manes.17G088500 Manes.17G089300 Manes.17G096000 Manes.17G097600 Manes.17G104300 Manes.17G113900 Manes.17G114000 Manes.17G119900 Manes.17G123400 Manes.17G123600 Manes.18G007000
Manes.18G016700 Manes.18G019300 Manes.18G026700 Manes.18G035100 Manes.18G035400 Manes.18G036100 Manes.18G037000 Manes.18G042000 Manes.18G042800 Manes.18G048200 Manes.18G048400 Manes.18G049000 Manes.18G051100 Manes.18G058400 Manes.18G065700 Manes.18G078600 Manes.18G085000 Manes.18G101000 Manes.18G102900 Manes.S000900 Manes.S002100 Manes.S004900 Manes.S025000 Manes.S025500 Manes.S039800
Manes.S039900 Manes.S040200 Manes.S057600 Manes.S059300 Manes.S073700 Manes.S107600 Manes.S112200

Regulon: Manes.05G022000 targets
